choline biosynthesis I

Organism: Lactuca sativa
Source: LettuceCyc enzyme list, placed on PMN pathways by enzyme name (computationally predicted pathway/genome database)

Reactions in order:
1. H+ + L-serine => ethanolamine + CO2 (EC 4.1.1; RXN-5641)
   no enzyme is linked to this step in the database
2. ethanolamine + ATP => H+ + O-phosphoethanolamine + ADP (EC 2.7.1.82; ETHANOLAMINE-KINASE-RXN)
   enzyme: ethanolamine kinase, encoded by LSAT_1_V5_GN_6_101381, LSAT_1_V5_GN_7_45660, LSAT_1_V5_GN_1_109880, LSAT_1_V5_GN_8_59061
3. S-adenosyl-L-methionine + O-phosphoethanolamine => H+ + S-adenosyl-L-homocysteine + N-methylethanolamine phosphate (EC 2.1.1.103; 2.1.1.103-RXN)
   enzyme: phosphoethanolamine N-methyltransferase, encoded by LSAT_1_V5_GN_2_11881, LSAT_1_V5_GN_5_158820, LSAT_1_V5_GN_7_5621, LSAT_1_V5_GN_3_117520, LSAT_1_V5_GN_8_82881, LSAT_1_V5_GN_8_14860, LSAT_1_V5_GN_4_184401
4. S-adenosyl-L-methionine + N-methylethanolamine phosphate => H+ + N-dimethylethanolamine phosphate + S-adenosyl-L-homocysteine (EC 2.1.1.103; RXN-5642)
   no enzyme is linked to this step in the database
5. S-adenosyl-L-methionine + N-dimethylethanolamine phosphate => H+ + phosphocholine + S-adenosyl-L-homocysteine (EC 2.1.1.103; RXN-5643)
   no enzyme is linked to this step in the database
6. phosphocholine + H2O => choline + phosphate (EC 3.1.3.75; RXN-5647; location: periplasm (sensu Gram-negative Bacteria))
   enzyme: phosphocholine phosphatase, encoded by LSAT_1_V5_GN_4_95601, LSAT_1_V5_GN_4_95661, LSAT_1_V5_GN_4_95701

Genes (14): LSAT_1_V5_GN_6_101381, LSAT_1_V5_GN_7_45660, LSAT_1_V5_GN_1_109880, LSAT_1_V5_GN_8_59061, LSAT_1_V5_GN_2_11881, LSAT_1_V5_GN_5_158820, LSAT_1_V5_GN_7_5621, LSAT_1_V5_GN_3_117520, LSAT_1_V5_GN_8_82881, LSAT_1_V5_GN_8_14860, LSAT_1_V5_GN_4_184401, LSAT_1_V5_GN_4_95601, LSAT_1_V5_GN_4_95661, LSAT_1_V5_GN_4_95701

Identifier: PWY-3385
Pathway class: Choline Biosynthesis
Part of: superpathway of choline biosynthesis
Linked pathways: phosphocholine -> choline biosynthesis III; choline -> glycine betaine biosynthesis III (plants)
Evidence in the reference record: computational
References: PMID 7748903

Summary (from the reference record of this pathway):
General information: Choline is a fundamental metabolite in plants because of its contribution to the synthesis of the membrane phospholipid phosphatidylcholine, which accounts for 40 to 60% of lipids in non-plastid plant membranes [PMID 12215503]. Choline is also a precursor for the formation of glycine betaine (glycine betaine biosynthesis III (plants)) in certain plants such as spinach, where this osmoprotectant is accumulated and confers also tolerance to salinity, drought, and other environmental stresses. In addition choline has been recognized as an essential nutrient for humans [PMID 11481443]. The choline biosynthetic pathway enables plants to decouple choline synthesis from lipid metabolism (Kennedy pathway - diacylglycerol and triacylglycerol biosynthesis) and provides them with the metabolic flexibility to adapt to environmental conditions where large and variable amounts of choline are beneficial for survival [PMID 11461929]. Pathway information: The first step in choline biosynthesis is the direct decarboxylation of serine to ethanolamine [PMID 11461929], which is catalyzed by a serine decarboxylase unique to plants [PMID 14634155]. Ethanolamine is widely recognized as the entrance compound to choline biosynthesis. The synthesis of choline from ethanolamine may take place at three parallel pathways, where three consecutive N-methylation steps are carried out either on free bases, phospho-bases, or phosphatidyl-bases [PMID 11481443]. Although choline biosynthesis accommodates different pathways in plants, most of them share the enzymatic step forming phosphoethanolamine. The N-methylation, catalyzed by the phosphoethanolamine N-methyltransferase (PEAMT), is considered to be the committing step exerting a major control over flux throughout the pathway. It has been demonstrated that the PEAMT of spinach catalyzes all three N-methylations necessary to yield phosphocholine. The confirmed intermediates of this pathway have been determined as monomethyl- and dimethylphosphoethanolamine [PMID 10799484]. However, Weretilnyk and coworkers [PMID 12228655] argued that the N-methylation of those three steps may be exercised by two different enzymes as they found a different behavior of the enzyme(s) in response to different light settings. The pathway displayed (methylation pathway) represents the main biosynthetic route as found in the chenopods family. The N-methylation may also occur species-specific on the free-base level or the phosphatidyl-base level as shown for soybean, castor bean and barley. Consequently, it has been assumed that the reactions embedded in the nucleotide and methylation pathways may be two characteristics of one overall phosphoaminoalcohol pathway for the formation of phosphatidylcholine in plants. The further metabolic fate of phosphocholine is also species-specific. Phosphocholine can either be directly dephosphorylated to release choline as observed in spinach [PMID 12232019] or incorporated into phosphatidylcholine with the subsequent release of choline, as in tobacco [PMID 10806254]. It has also been suggested that the hydrolization of sinapine yielding sinapic acid and cholin (sinapate ester biosynthesis) may contribute to the content of free choline in plants. The biosynthesis of choline appears to be regulated by a feedback response of phosphocholine inhibiting its own synthesis by decreasing N-methyltransferase (PEAMT) activities involved in the pathway [PMID 10799484]. Pre-growth of carrot and soybean suspension cells as well as Lemna paucicostata in choline enriched culture medium caused a significant decrease of methylated derivatives of phosphoethanolamine. In contrast, the activity of PEAMT was considerably increased when plants were exposed to salt stress [PMID 10799484] [PMID 12232019], which is consistent with the high demand for choline as osmoprotectant precursor in such plants.
